# Porphyrin metabolism - Pseudomonas abietaniphila
KEGG pathway pabn00860
Organism: Pseudomonas abietaniphila (Prokaryotes > Bacteria > other Gammaproteobacteria > Pseudomonas)
Derived from the reference map by orthology, which does not show that the pathway is active here.
Only part of this genome's gene assignments is listed here.
Class: Metabolism > Metabolism of cofactors and vitamins

Porphyrins are a group of chemical compounds with the backbone ring structure consisting of four linked pyrrole units. Metal complexes of porphyrins, as well as those of corrinoids with the one-carbon shorter ring structure, play important biological roles. They include iron-containing heme, magnesium-containing chlorophyll, nickel-containing coenzyme F430 and cobalt-containing cobamide (such as vitamin B12 coenzyme) as shown in this map.

Heme biosynthesis, plants and bacteria, glutamate => heme (module M00121, partly present)
1. L-Glutamate => L-Glutamyl-tRNA(Glu). tRNA(Glu) + L-Glutamate + ATP <=> L-Glutamyl-tRNA(Glu) + Diphosphate + AMP (R05578, EC 6.1.1.17). Catalysed by glutamyl-tRNA synthetase: gltX (ABDX87_24235).
2. L-Glutamyl-tRNA(Glu) => (S)-4-Amino-5-oxopentanoate. L-Glutamyl-tRNA(Glu) + NADPH + H+ <=> (S)-4-Amino-5-oxopentanoate + tRNA(Glu) + NADP+ (R04109, EC 1.2.1.70). Catalysed by glutamyl-tRNA reductase: hemA (ABDX87_09930).
3. (S)-4-Amino-5-oxopentanoate => 5-Aminolevulinate. Reaction R02272.
4. 5-Aminolevulinate => Porphobilinogen. 2 5-Aminolevulinate <=> Porphobilinogen + 2 H2O (R00036, EC 4.2.1.24). Catalysed by porphobilinogen synthase: hemB (ABDX87_00990).
5. Porphobilinogen => Hydroxymethylbilane. 4 Porphobilinogen + H2O <=> Hydroxymethylbilane + 4 Ammonia (R00084, EC 2.5.1.61). Catalysed by hydroxymethylbilane synthase: hemC (ABDX87_14720).
6. Hydroxymethylbilane => Uroporphyrinogen III. Reaction R03165.
7. Uroporphyrinogen III => Coproporphyrinogen III. Uroporphyrinogen III <=> Coproporphyrinogen III + 4 CO2 (R03197, EC 4.1.1.37). Catalysed by uroporphyrinogen decarboxylase: hemE (ABDX87_16050).
8. Coproporphyrinogen III => Protoporphyrinogen IX. Coproporphyrinogen III + Oxygen <=> Protoporphyrinogen IX + 2 CO2 + 2 H2O (R03220, EC 1.3.3.3). Catalysed by coproporphyrinogen III oxidase: hemF (ABDX87_13685). Alternatively: Coproporphyrinogen III + 2 S-Adenosyl-L-methionine <=> Protoporphyrinogen IX + 2 CO2 + 2 L-Methionine + 2 5'-Deoxyadenosine (R06895, EC 1.3.98.3). Catalysed by oxygen-independent coproporphyrinogen III oxidase: hemN (ABDX87_04545).
9. Protoporphyrinogen IX => Protoporphyrin. Reaction R03222 or R09489 or R12605.
10. Protoporphyrin => Heme. Reaction R00310.

Siroheme biosynthesis, glutamyl-tRNA => siroheme (module M00846, partly present)
1. L-Glutamyl-tRNA(Glu) => (S)-4-Amino-5-oxopentanoate. Reaction R04109 (hemA), as in step 2 of module M00121.
2. (S)-4-Amino-5-oxopentanoate => 5-Aminolevulinate. Reaction R02272.
3. 5-Aminolevulinate => Porphobilinogen. Reaction R00036 (hemB), as in step 4 of module M00121.
4. Porphobilinogen => Hydroxymethylbilane. Reaction R00084 (hemC), as in step 5 of module M00121.
5. Hydroxymethylbilane => Uroporphyrinogen III. Reaction R03165.
6. Uroporphyrinogen III => Precorrin 2. 2 S-Adenosyl-L-methionine + Uroporphyrinogen III <=> 2 S-Adenosyl-L-homocysteine + Precorrin 2 (R03194, EC 2.1.1.107). Catalysed by uroporphyrin-III C-methyltransferase / precorrin-2 dehydrogenase / sirohydrochlorin ferrochelatase: cysG (ABDX87_05245).
7. Precorrin 2 => Sirohydrochlorin. Precorrin 2 + NAD+ <=> Sirohydrochlorin + NADH + H+ (R03947, EC 1.3.1.76). Catalysed by uroporphyrin-III C-methyltransferase / precorrin-2 dehydrogenase / sirohydrochlorin ferrochelatase: cysG.
8. Sirohydrochlorin => Siroheme. Siroheme + 2 H+ <=> Fe2+ + Sirohydrochlorin (R02864, EC 4.99.1.4). Catalysed by uroporphyrin-III C-methyltransferase / precorrin-2 dehydrogenase / sirohydrochlorin ferrochelatase: cysG.

Further reactions
* Cobalt-factor III => Cobalt-precorrin 4. S-Adenosyl-L-methionine + Cobalt-factor III + Reduced acceptor <=> S-Adenosyl-L-homocysteine + Cobalt-precorrin 4 + Acceptor (R11580, EC 2.1.1.272). Catalysed by cobalt-precorrin 5A hydrolase / cobalt-factor III methyltransferase / precorrin-3B C17-methyltransferase: cobJ (ABDX87_16940).
* Cobalt-precorrin 4 => Cobalt-precorrin 5A. Cobalt-precorrin 4 + S-Adenosyl-L-methionine <=> Cobalt-precorrin 5A + S-Adenosyl-L-homocysteine (R05810, EC 2.1.1.271). Catalysed by precorrin-4/cobalt-precorrin-4 C11-methyltransferase: cobM (ABDX87_25875).
* Cobalt-precorrin 5A => Cobalt-precorrin 5B. Cobalt-precorrin 5A + H2O <=> Cobalt-precorrin 5B + Acetaldehyde (R07772, EC 3.7.1.12). Catalysed by cobalt-precorrin 5A hydrolase / cobalt-factor III methyltransferase / precorrin-3B C17-methyltransferase: cobJ.
* Cobalt-dihydro-precorrin 6 => Cobalt-precorrin 7. Cobalt-dihydro-precorrin 6 + S-Adenosyl-L-methionine <=> Cobalt-precorrin 7 + S-Adenosyl-L-homocysteine + CO2 (R07774, EC 2.1.1.196). Catalysed by precorrin-6B C5,15-methyltransferase / cobalt-precorrin-6B C5,C15-methyltransferase: cbiE (ABDX87_16915).
* Cobalt-precorrin 7 => Cobalt-precorrin 8. Cobalt-precorrin 7 + S-Adenosyl-L-methionine <=> Cobalt-precorrin 8 + S-Adenosyl-L-homocysteine (R07775, EC 2.1.1.289). Catalysed by precorrin-6B C5,15-methyltransferase / cobalt-precorrin-6B C5,C15-methyltransferase: cbiE.
* Precorrin 3B => Precorrin 4. S-Adenosyl-L-methionine + Precorrin 3B <=> S-Adenosyl-L-homocysteine + Precorrin 4 (R05180, EC 2.1.1.131). Catalysed by cobalt-precorrin 5A hydrolase / cobalt-factor III methyltransferase / precorrin-3B C17-methyltransferase: cobJ.
* Precorrin 4 => Precorrin 5. S-Adenosyl-L-methionine + Precorrin 4 <=> S-Adenosyl-L-homocysteine + Precorrin 5 (R05181, EC 2.1.1.133). Catalysed by precorrin-4/cobalt-precorrin-4 C11-methyltransferase: cobM.
* Precorrin 6Y => Precorrin 8X. 2 S-Adenosyl-L-methionine + Precorrin 6Y <=> 2 S-Adenosyl-L-homocysteine + Precorrin 8X + CO2 (R05149, EC 2.1.1.132). Catalysed by precorrin-6B C5,15-methyltransferase / cobalt-precorrin-6B C5,C15-methyltransferase: cbiE.
* Cob(II)yrinate a,c diamide => Adenosyl cobyrinate a,c diamide. 2 ATP + 2 Cob(II)yrinate a,c diamide + [Reduced NADPH---hemoprotein reductase] <=> 2 Triphosphate + 2 Adenosyl cobyrinate a,c diamide + [Oxidized NADPH---hemoprotein reductase] (R12184, EC 2.5.1.17). Catalysed by cob(I)alamin adenosyltransferase: cobO (ABDX87_06505).
* Adenosyl cobinamide => Adenosyl cobinamide phosphate. Adenosyl cobinamide + ATP <=> Adenosyl cobinamide phosphate + ADP (R05221, EC 2.7.1.156). Catalysed by adenosylcobinamide kinase / adenosylcobinamide-phosphate guanylyltransferase: cobU (ABDX87_06475).
* Adenosyl cobinamide => Adenosyl cobinamide phosphate. Adenosyl cobinamide + GTP <=> Adenosyl cobinamide phosphate + GDP (R06558, EC 2.7.1.156). Catalysed by adenosylcobinamide kinase / adenosylcobinamide-phosphate guanylyltransferase: cobU.
* Adenosyl cobinamide phosphate => Adenosine-GDP-cobinamide. Adenosyl cobinamide phosphate + GTP <=> Adenosine-GDP-cobinamide + Diphosphate (R05222, EC 2.7.7.62). Catalysed by adenosylcobinamide kinase / adenosylcobinamide-phosphate guanylyltransferase: cobU.
* N1-(5-Phospho-alpha-D-ribosyl)-5,6-dimethylbenzimidazole => alpha-Ribazole. N1-(5-Phospho-alpha-D-ribosyl)-5,6-dimethylbenzimidazole + H2O <=> alpha-Ribazole + Orthophosphate (R04594, EC 3.1.3.73). Catalysed by alpha-ribazole phosphatase: cobC (ABDX87_06465).
* Cob(I)yrinate a,c diamide => Adenosyl cobyrinate a,c diamide. Cob(I)yrinate a,c diamide + ATP <=> Adenosyl cobyrinate a,c diamide + Triphosphate (R05220, EC 2.5.1.17). Catalysed by cob(I)alamin adenosyltransferase: cobO.
* Uroporphyrinogen I => Coproporphyrinogen I. Uroporphyrinogen I <=> Coproporphyrinogen I + 4 CO2 (R04972, EC 4.1.1.37). Catalysed by uroporphyrinogen decarboxylase: hemE.
* Heme => Heme O. Heme + H2O + trans,trans-Farnesyl diphosphate <=> Heme O + Diphosphate (R07411, EC 2.5.1.141). Catalysed by heme o synthase: cyoE (ABDX87_13500), cyoE (ABDX87_18940).
* Cob(I)alamin => Cobamide coenzyme. ATP + Cob(I)alamin <=> Triphosphate + Cobamide coenzyme (R01492, EC 2.5.1.17). Catalysed by cob(I)alamin adenosyltransferase: cobO.
* Cobinamide => Adenosyl cobinamide. ATP + Cobinamide <=> Triphosphate + Adenosyl cobinamide (R07268, EC 2.5.1.17). Catalysed by cob(I)alamin adenosyltransferase: cobO.
